Carbon fixation in photosynthetic organisms - Microbacterium wangruii
KEGG pathway mwn00710
Organism: Microbacterium wangruii (Prokaryotes > Bacteria > Actinomycetota > Microbacterium)
The steps and any description are KEGG's general ones. This genome's genes are matched to them by orthology.
Only part of this genome's gene assignments is listed here.
Class: Metabolism > Energy metabolism

## Reductive pentose phosphate cycle (Calvin cycle) (module M00165, partly present)
1) CO2 + D-Ribulose 1,5-bisphosphate => 3-Phospho-D-glycerate. Reaction R00024.
2) 3-Phospho-D-glycerate => 3-Phospho-D-glyceroyl phosphate. Reaction R01512.
3) 3-Phospho-D-glyceroyl phosphate => D-Glyceraldehyde 3-phosphate. D-Glyceraldehyde 3-phosphate + Orthophosphate + NAD+ <=> 3-Phospho-D-glyceroyl phosphate + NADH + H+ (R01061, EC 1.2.1.12). Catalysed by glyceraldehyde 3-phosphate dehydrogenase (phosphorylating): gap (QNO26_09455).
4) D-Glyceraldehyde 3-phosphate => Glycerone phosphate. Reaction R01015.
5) D-Glyceraldehyde 3-phosphate + Glycerone phosphate => D-Fructose 1,6-bisphosphate. Reaction R01068.
6) D-Fructose 1,6-bisphosphate => D-Fructose 6-phosphate. D-Fructose 1,6-bisphosphate + H2O <=> D-Fructose 6-phosphate + Orthophosphate (R00762, EC 3.1.3.11). Catalysed by fructose-1,6-bisphosphatase II: glpX (QNO26_05935).
7) D-Fructose 6-phosphate + D-Glyceraldehyde 3-phosphate <=> D-Erythrose 4-phosphate + D-Xylulose 5-phosphate (R01067, EC 2.2.1.1). Catalysed by transketolase: tkt (QNO26_09405).
8) D-Erythrose 4-phosphate + Glycerone phosphate => Sedoheptulose 1,7-bisphosphate. Reaction R01829.
9) From the product of step 7: D-Erythrose 4-phosphate + D-Fructose 6-phosphate => Sedoheptulose 7-phosphate + D-Glyceraldehyde 3-phosphate. Sedoheptulose 7-phosphate + D-Glyceraldehyde 3-phosphate <=> D-Erythrose 4-phosphate + D-Fructose 6-phosphate (R08575, EC 2.2.1.2). Catalysed by transaldolase: tal (QNO26_09410).
10) From the product of step 8: Sedoheptulose 1,7-bisphosphate => Sedoheptulose 7-phosphate. Reaction R01845.
11) Sedoheptulose 7-phosphate + D-Glyceraldehyde 3-phosphate <=> D-Ribose 5-phosphate + D-Xylulose 5-phosphate (R01641, EC 2.2.1.1). Catalysed by transketolase: tkt.
12) D-Ribose 5-phosphate <=> D-Ribulose 5-phosphate (R01056, EC 5.3.1.6). Catalysed by ribose 5-phosphate isomerase B: QNO26_13055.
13) From the product of step 11: D-Xylulose 5-phosphate => D-Ribulose 5-phosphate. D-Ribulose 5-phosphate <=> D-Xylulose 5-phosphate (R01529, EC 5.1.3.1). Catalysed by ribulose-phosphate 3-epimerase: rpe (QNO26_07135).
14) D-Ribulose 5-phosphate => D-Ribulose 1,5-bisphosphate. Reaction R01523.

## Further reactions
- Oxaloacetate => (S)-Malate. (S)-Malate + NAD+ <=> Oxaloacetate + NADH + H+ (R00342, EC 1.1.1.37). Catalysed by malate dehydrogenase: QNO26_00695.
